Unassigned in Lachnospiraceae nov ERR1022351
Subsystem of AGORA2 Lachnospiraceae nov ERR1022351, a genome-scale metabolic model of Lachnospiraceae nov ERR1022351, version 2.01. It holds 3 reactions and 3 genes.
Reactions are grouped by the subsystem they have in other AGORA2 strains.

1. Oxaloacetate Decarboxylase, EC 1.1.1.38, 1.1.1.40, 4.1.1.-, 4.1.1.3
   H+ + Oxaloacetate → CO2 + Pyruvate  (cytoplasm)
   Genes: ERR1022351.contigs.RAST.CDS.328 or ERR1022351.contigs.RAST.CDS.327

2. Isocitrate:NADP+ Oxidoreductase (Decarboxylating) Ec:1.1.1.42
   Isocitrate + NADP+ ⇌ oxalatosuccinate(3-) + H+ + NADPH  (cytoplasm)
   Genes: ERR1022351.contigs.RAST.CDS.787

3. Oxalosuccinate:NADP+ Oxidoreductase (Decarboxylating) Ec:1.1.1.42
   oxalatosuccinate(3-) + H+ → 2-Oxoglutarate + CO2  (cytoplasm)
   Genes: ERR1022351.contigs.RAST.CDS.787